Organism: Brassica rapa
Source: MapMan bin assignment (PLAZA 5.0)

Genes assigned to this bin (4):
BraA02t06506Z, BraA07t29000Z, BraA07t31056Z, BraA09t39387Z

MapMan bin: Lipid metabolism > fatty acid biosynthesis > endoplasmic reticulum-localized fatty acid elongase (FAE) system > fatty acid elongation complex > 3-ketoacyl-CoA reductase (KCR)
Identifier: 5.1.6.1.1
Parent bin: Lipid metabolism > fatty acid biosynthesis > endoplasmic reticulum-localized fatty acid elongase (FAE) system > fatty acid elongation complex
